Organism: Brassica oleracea
Source: MapMan bin assignment (PLAZA 5.0)

Genes assigned to this bin (2):
- BolC4t22158H
- BolC6t40052H

MapMan bin: RNA processing > RNA modification > thiolation > CTU1-URM1 pathway > CTU1-CTU2 tRNA thiouridylase complex > component CTU1
Identifier: 16.5.5.1.4.1
Parent bin: RNA processing > RNA modification > thiolation > CTU1-URM1 pathway > CTU1-CTU2 tRNA thiouridylase complex
